Pyrimidine salvage in Thermoleptolyngbya sichuanensis A183

Genome GCF_013177315.1 (Cyanobacteriota); 5 of 11 orthologous groups present.

- SsnA, Cytosine deaminase (COG0402; EC 3.5.4.1): HPC62_RS01145 (WP_172353383.1, 472 aa), HPC62_RS01405 (WP_172353428.1, 422 aa), HPC62_RS01980 (WP_172353520.1, 460 aa), HPC62_RS05505 (WP_172354113.1, 402 aa), HPC62_RS06855 (WP_172354338.1, 453 aa), HPC62_RS09245 (WP_225906673.1, 469 aa)
- Upp, Uracil phosphoribosyltransferase (COG0035; EC 2.4.2.9): HPC62_RS12360 (WP_225906621.1, 224 aa), HPC62_RS22090 (WP_068510184.1, 216 aa)
- PyrR, Uracil phosphoribosyltransferase (COG2065; EC 2.4.2.9): HPC62_RS01375 (WP_172353423.1, 179 aa)
- Udk, Uridine kinase (COG0572; EC 2.7.1.48): HPC62_RS20860 (WP_172358348.1, 315 aa), HPC62_RS21605 (WP_172358468.1, 337 aa)
- URH1, Pyrimidine-specific ribonucleoside hydrolase (COG1957; EC 3.2.2.8): HPC62_RS02780 (WP_172353651.1, 327 aa)
Not found in this genome: Cdd (COG0295), DeoA (COG0213), NrdB (COG0208), NrdA (COG0209), Tdk (COG1435), Udp (COG2820)
